One subsystem of Gut microbiome atlas model msp_0061, a genome-scale metabolic model of Bacteroides congonensis (metagenomic species pangenome msp_0061): 10 reactions.
The model file names no subsystems; reactions are grouped by the subsystem or pathway that their identifiers have in BiGG, VMH, KEGG or MetaCyc, so a group may be only a fragment of its pathway.

1. sn-Glycerol-3-phosphate:NAD+ 2-oxidoreductase, EC 1.1.1.8, 1.1.1.94, 1.1.1.261
   NADH + H+ + Glycerone-phosphate -> NAD + Glycerol-3-phosphate  (cytosol)

2. CDPdiacylglycerol:sn-glycerol-3-phosphate 3-phosphatidyltransferase, EC 2.7.8.5
   Glycerol-3-phosphate + CDP-diacylglycerol -> CMP + Phosphatidylglycerophosphate  (cytosol)

3. Phosphatidylglycerophosphate phosphohydrolase, EC 3.1.3.27
   H2O + Phosphatidylglycerophosphate -> Phosphate + H+ + Phosphatidylglycerol  (cytosol)

4. rxn06081, EC 2.7.8.-
   CDP-diacylglycerol + Phosphatidylglycerol -> CMP + Cardiolipin  (cytosol)

5. cardiolipin synthase, EC 2.7.8.-
   2 Phosphatidylglycerol <-> Glycerol + Cardiolipin  (cytosol)

6. sn-Glycero-3-phosphocholine glycerophosphohydrolase, EC 3.1.4.2, 3.1.4.46
   H2O + Glycerophosphocholine -> Glycerol-3-phosphate + Choline  (cytosol)

7. sn-Glycero-3-phosphoethanolamine glycerophosphohydrolase, EC 3.1.4.2, 3.1.4.46
   H2O + Glycerophosphoethanolamine -> Glycerol-3-phosphate + Aminoethanol  (cytosol)

8. CTP:phosphatidate cytidyltransferase, EC 2.7.7.41
   CTP + 1,2-diacyl-sn-glycerol 3-phosphate <-> PPi + CDP-diacylglycerol  (cytosol)

9. Phsophatidyl-L-serine carboxy-lyase, EC 4.1.1.65
   H+ + ps_BS -> CO2 + Phosphatidylethanolamine  (cytosol)

10. rxn06233, EC 1.1.1.101
   NADPH + H+ + Acylglycerone phosphate -> NADP + 1-Acyl-sn-glycerol 3-phosphate  (cytosol)

Subsystem: Glycerophospholipid metabolism